Protein glycosylation in Tsukamurella conjunctivitidis

Class: Protein modification. Proteins placed by automatic annotation (unreviewed entries).

Other members. Genes: FK530_06450 (A0A5C5S4K6)
